SRR22360836_bin.4 (ParkinsonLab/Chicken_microbiome): mycolyl-arabinogalactan-peptidoglycan complex biosynthesis
Organism: Massilicoli timonensis
3 reactions and 1 gene.
The model file names no subsystems; reactions are grouped by the subsystem or pathway that their identifiers have in BiGG, VMH, KEGG or MetaCyc, so a group may be only a fragment of its pathway.

1. UDPglucose 4-epimerase, EC 5.1.3.2
   UDP-glucose ⇌ UDP-galactose  (cytosol)
   Genes: k141_72812_4065_3082

2. UDP-N-acetyl-D-glucosamine 4-epimerase, EC 5.1.3.7
   UDP-N-acetylglucosamine ⇌ UDP-N-acetyl-D-galactosamine  (cytosol)
   Genes: k141_72812_4065_3082

3. dTDPglucose 4-epimerase, EC 5.1.3.2
   dTDPglucose ⇌ dTDP-galactose  (cytosol)
   Genes: k141_72812_4065_3082